UDP-N-acetylgalactosamine biosynthesis

Organism: Leersia perrieri
Source: Plant Reactome R-LPE-1119386; GO: UDP-N-acetylgalactosamine biosynthetic process (GO:0019277)

Inferred computationally, by protein orthology, from the curated rice pathway; names of forms and residue numbers follow that pathway's proteins.

Parent pathway: Secondary metabolism

Steps in order:

Step 1: Glucosamine-phosphate N-acetyltransferase
Ac-CoA + GlcN6P => CoA-SH + AcGlcN6P
Takes place in: cytosol
Catalysed by: glucosamine 6-phosphate N-acetyltransferase, glucosamine 6-phosphate N-acetyltransferase activity (EC 2.3.1.4)
Where:
  Ac-CoA = acetyl-CoA(4-)
  GlcN6P = alpha-D-glucosamine 6-phosphate(1-)
  CoA-SH = coenzyme A(4-)
  AcGlcN6P = N-acetyl-D-glucosamine 6-phosphate(2-)
  glucosamine 6-phosphate N-acetyltransferase = any of LPERR09G10810, LPERR02G24720
Followed by: step 2

Step 2: Phosphoacetylglucosamine mutase
AcGlcN6P => AcGlcN1P
Takes place in: cytosol
Catalysed by: LPERR07G05470, phosphoacetylglucosamine mutase activity (EC 5.4.2.3)
Where:
  AcGlcN1P = N-acetyl-alpha-D-glucosamine 1-phosphate(2-)

Participating genes (3): LPERR02G24720, LPERR07G05470, LPERR09G10810